A KEGG organism pathway
Organism: Candidatus Thiodictyon syntrophicum (Prokaryotes > Bacteria > other Gammaproteobacteria > Thiodictyon)
Genes are placed on KEGG's reference pathway by orthology. The organism may not use every step.
Only part of this genome's gene assignments is listed here.

[Genes]
  THSYN_03500: phospho-N-acetylmuramoyl-pentapeptide-transferase [K01000; EC 2.7.8.13]
  THSYN_16505: alanine racemase [K01775; EC 5.1.1.1]
  THSYN_03530: D-alanine--D-alanine ligase [K01921; EC 6.3.2.4]
  THSYN_03495: UDP-N-acetylmuramoylalanyl-D-glutamate--2,6-diaminopimelate ligase [K01929; EC 6.3.2.10]
  THSYN_03515: undecaprenyldiphospho-muramoylpentapeptide beta-N-acetylglucosaminyltransferase [K02563; EC 2.4.1.227]
  THSYN_07360: D-alanyl-D-alanine dipeptidase [K08641; EC 3.4.13.22]

The pathway described above: Vancomycin resistance - Candidatus Thiodictyon syntrophicum
KEGG pathway tsy01502
Class: Human Diseases > Drug resistance: antimicrobial
